PK11990.1 targets
Cannabis sativa, PlantRegMap

Method: promoter scan with the factor's binding motif, no further support

Genes with the motif in their promoter (1296):
PK00026.2, PK00039.6, PK00109.1_2, PK00117.1, PK00158.2, PK00158.2_2, PK00158.2_3, PK00171.1, PK00173.17, PK00173.18, PK00216.1_2, PK00216.3, PK00216.3_2, PK00216.4, PK00216.4_2, PK00221.1, PK00256.6, PK00256.6_2, PK00256.9, PK00256.9_2, PK00260.1_123, PK00260.1_158, PK00287.1, PK00287.1_2, PK00287.2,
PK00303.1, PK00336.1, PK00336.1_2, PK00355.1, PK00374.1_3, PK00404.1_2, PK00406.1, PK00406.2, PK00410.1, PK00410.4, PK00449.1_4, PK00449.1_5, PK00449.2, PK00453.1, PK00461.1, PK00461.2, PK00463.1, PK00463.1_2, PK00529.1, PK00537.2, PK00561.1_7, PK00565.1, PK00678.1_3, PK00733.1, PK00733.1_2,
PK00816.1, PK00826.1, PK00826.1_2, PK00838.1, PK00840.1, PK00876.5, PK00876.8, PK00917.2, PK00964.1, PK00964.1_2, PK00983.1_4, PK00994.1, PK00994.2, PK01023.10, PK01100.4_3, PK01123.1_2, PK01123.1_3, PK01123.2, PK01123.2_2, PK01126.1_3, PK01133.1, PK01180.1, PK01202.1_4, PK01202.3, PK01202.4_3,
PK01253.3, PK01295.1_5, PK01316.2, PK01320.7, PK01388.10, PK01388.6, PK01397.1_2, PK01424.3_2, PK01430.1_4, PK01467.1, PK01467.2, PK01469.1_2, PK01480.1_4, PK01487.1_526, PK01534.1, PK01548.1, PK01603.1, PK01603.1_2, PK01603.1_3, PK01612.1, PK01613.2, PK01616.1_2, PK01616.1_3, PK01616.3_2, PK01616.3_3,
PK01633.1_7, PK01641.1, PK01641.1_10, PK01641.1_11, PK01641.1_12, PK01641.1_13, PK01641.1_14, PK01641.1_15, PK01641.1_16, PK01641.1_17, PK01641.1_18, PK01641.1_20, PK01641.1_21, PK01641.1_24, PK01641.1_25, PK01641.1_27, PK01641.1_29, PK01641.1_30, PK01641.1_31, PK01641.1_33, PK01641.1_34, PK01641.1_36, PK01641.1_37, PK01641.1_39, PK01641.1_4,
PK01641.1_40, PK01641.1_41, PK01641.1_42, PK01641.1_43, PK01641.1_44, PK01641.1_45, PK01641.1_46, PK01641.1_47, PK01641.1_52, PK01641.1_53, PK01641.1_6, PK01641.1_7, PK01641.1_9, PK01647.1, PK01649.2_2, PK01657.1_3, PK01657.3, PK01678.1, PK01679.1, PK01679.1_2, PK01684.1, PK01684.2, PK01715.1, PK01768.1_2, PK01801.1,
PK01871.2, PK01892.1, PK01906.2_7, PK01931.1_2, PK01970.1_3, PK01970.3, PK02017.2, PK02044.1, PK02044.2, PK02080.2, PK02118.2, PK02129.3, PK02194.1_3, PK02205.1, PK02218.1_6, PK02218.2, PK02224.1, PK02258.1, PK02278.1_6, PK02278.2_5, PK02294.1, PK02301.2, PK02324.1, PK02458.1, PK02468.1,
PK02476.1, PK02491.1, PK02491.1_2, PK02496.7, PK02530.1, PK02530.2, PK02530.2_2, PK02530.2_3, PK02530.2_4, PK02530.2_5, PK02542.1_14, PK02542.1_7, PK02542.1_9, PK02565.1_3, PK02570.1, PK02570.2, PK02586.1, PK02608.1_2, PK02611.1_12, PK02627.1, PK02627.1_2, PK02672.1, PK02677.1_130, PK02755.1, PK02820.2,
PK02833.1, PK02833.1_2, PK02833.1_3, PK02906.2, PK02906.3, PK02987.2_135, PK02987.2_168, PK02987.2_78, PK02987.4_162, PK02987.4_205, PK02987.4_86, PK03034.1, PK03208.2, PK03243.1, PK03249.1_2, PK03267.1, PK03267.1_2, PK03289.4, PK03301.1, PK03327.1, PK03327.1_3, PK03327.2, PK03382.1, PK03382.1_2, PK03455.2,
PK03463.1_3, PK03463.2_2, PK03463.4_2, PK03478.3, PK03496.1, PK03496.2, PK03496.3, PK03582.2, PK03648.6, PK03701.1, PK03704.5, PK03729.1_2, PK03750.1, PK03750.2, PK03798.1_3, PK03805.1, PK03844.1, PK03844.2, PK03861.13, PK03905.1_12, PK03906.3, PK03906.3_2, PK03941.1_2, PK03947.1, PK04029.1_6,
PK04029.2_6, PK04111.2_3, PK04111.2_4, PK04111.2_5, PK04158.1_4, PK04249.1_2, PK04263.1_2, PK04263.1_3, PK04367.1, PK04409.1, PK04430.1_4, PK04560.1, PK04567.1_4, PK04567.1_5, PK04567.5_2, PK04568.1_5, PK04644.1_3, PK04731.1_2, PK04759.5, PK04759.5_2, PK04759.7, PK04759.7_2, PK04805.5, PK04852.1, PK04852.1_2,
PK04877.1, PK04923.1, PK04923.2, PK04944.1, PK04956.2_2, PK04961.2, PK05008.1_2, PK05065.1, PK05078.1_2, PK05158.1_3, PK05158.1_4, PK05158.1_8, PK05158.3, PK05158.4, PK05158.4_2, PK05166.2, PK05178.1, PK05226.1_2, PK05264.1_3, PK05272.1_21, PK05272.1_22, PK05272.1_26, PK05338.2, PK05355.1, PK05355.1_2,
PK05440.1_2, PK05440.3, PK05500.1, PK05571.1, PK05664.1_2, PK05727.2, PK05746.1_2, PK05791.1, PK05830.1, PK05830.1_3, PK05830.1_4, PK05858.1, PK05858.1_2, PK05879.1, PK05879.1_2, PK05879.1_3, PK05923.1, PK05989.2, PK05989.2_2, PK06036.1, PK06055.1, PK06138.2, PK06177.1, PK06228.1, PK06248.1,
PK06248.1_5, PK06286.2, PK06286.2_2, PK06326.1, PK06342.3, PK06397.1, PK06397.1_3, PK06401.1_2, PK06401.1_3, PK06442.1_3, PK06442.2_2, PK06468.2, PK06468.3, PK06476.1, PK06476.2, PK06514.2, PK06514.3, PK06514.3_4, PK06514.4, PK06523.3, PK06529.1, PK06536.1_3, PK06597.1, PK06605.1, PK06605.1_2,
PK06605.1_3, PK06614.4_102, PK06614.4_118, PK06614.4_188, PK06614.4_194, PK06652.2, PK06661.1_2, PK06693.2_3, PK06710.2, PK06744.2, PK06751.2, PK06770.2, PK06825.1_2, PK06837.1, PK06892.1_3, PK07017.1, PK07017.1_2, PK07029.1, PK07029.1_2, PK07177.1, PK07188.1, PK07311.1_2, PK07331.1, PK07341.1_2, PK07361.1_2,
PK07361.1_3, PK07393.3, PK07441.1, PK07441.1_2, PK07474.1, PK07514.2, PK07514.2_2, PK07527.1, PK07552.2, PK07578.1, PK07588.1, PK07614.1_2, PK07615.3_3, PK07763.2, PK07773.1_2, PK07811.1, PK07811.4, PK07832.1, PK07946.1_4, PK08037.1, PK08053.1, PK08075.1_5, PK08085.1_3, PK08090.1_3, PK08124.2,
PK08125.1, PK08175.1_2, PK08241.1, PK08245.2_2, PK08245.5_2, PK08260.1_2, PK08371.1_2, PK08382.1, PK08387.3, PK08400.1_5, PK08443.1, PK08443.2, PK08462.1, PK08520.2, PK08520.2_2, PK08579.1, PK08649.1, PK08649.1_2, PK08649.1_5, PK08649.2_2, PK08649.2_3, PK08652.1, PK08657.1, PK08721.1, PK08721.1_2,
PK08731.1, PK08731.1_2, PK08741.1_7, PK08753.1, PK08753.1_2, PK08815.1, PK08815.2, PK08820.1_2, PK08820.1_3, PK08834.2, PK08844.1_2, PK08894.1, PK08894.2, PK09050.1, PK09086.1, PK09086.1_2, PK09086.1_3, PK09138.1, PK09182.1_2, PK09210.3, PK09276.1, PK09276.1_2, PK09277.1, PK09291.2, PK09335.1,
PK09335.1_3, PK09335.2_2, PK09370.1, PK09386.1, PK09411.1_2, PK09411.2, PK09416.1_2, PK09427.1_3, PK09427.1_4, PK09427.2_3, PK09427.2_4, PK09491.1, PK09491.1_2, PK09570.3, PK09705.1_4, PK09705.1_5, PK09705.4, PK09705.5_2, PK09725.1_3, PK09725.1_4, PK09796.2, PK09820.1_3, PK09829.1, PK09836.1_2, PK09836.1_3,
PK09867.1, PK09880.1, PK09880.1_2, PK09901.1, PK09931.1, PK09939.1_4, PK09964.2, PK09979.3_2, PK09979.3_3, PK09985.1, PK09997.2, PK09997.2_2, PK10026.1, PK10037.1_2, PK10073.51, PK10073.51_2, PK10086.1, PK10105.1, PK10107.1_2, PK10122.6, PK10140.1_2, PK10155.1, PK10156.1_3, PK10182.3_2, PK10192.6,
PK10202.1, PK10202.1_2, PK10214.1_3, PK10214.2, PK10214.2_2, PK10260.1, PK10337.1, PK10337.2, PK10473.1, PK10492.4, PK10492.5_2, PK10526.1, PK10526.1_2, PK10534.1_2, PK10549.1_5, PK10572.1_2, PK10574.1, PK10574.1_5, PK10574.1_6, PK10602.1, PK10602.1_6, PK10666.5, PK10708.1, PK10708.1_2, PK10719.1,
PK10765.1_2, PK10780.1, PK10836.11, PK10836.19, PK10863.1, PK10863.1_2, PK10863.1_3, PK10910.1_2, PK10938.1_3, PK11083.1, PK11085.1, PK11148.1_3, PK11148.2_2, PK11158.1, PK11158.1_2, PK11158.2, PK11158.3, PK11158.3_2, PK11158.4, PK11158.4_2, PK11257.1, PK11259.1_4, PK11281.1_4, PK11309.1_2, PK11364.1,
PK11416.1, PK11416.1_2, PK11420.2, PK11432.1, PK11432.1_2, PK11470.2, PK11549.1, PK11557.1, PK11655.1_2, PK11691.1_3, PK11691.1_4, PK11756.1, PK11835.2, PK11861.1_2, PK11861.1_3, PK11863.1_2, PK11906.1_2, PK11955.3, PK11981.1_2, PK12017.1, PK12041.2, PK12108.1, PK12121.1, PK12165.1, PK12204.1,
PK12295.1, PK12295.1_2, PK12317.1, PK12373.1, PK12375.1, PK12383.1, PK12387.1, PK12387.1_2, PK12394.1, PK12402.1_3, PK12423.3_2, PK12435.2_5, PK12445.1, PK12464.1_2, PK12464.2_2, PK12492.1_2, PK12492.1_3, PK12512.1, PK12554.1_2, PK12567.1_4, PK12658.1_7, PK12671.2, PK12674.2, PK12732.3, PK12779.1,
PK12815.1, PK12815.1_2, PK12856.1, PK12856.1_2, PK12890.1, PK12901.1, PK12910.1, PK12916.1_3, PK12916.2_3, PK13030.2, PK13069.1_2, PK13085.1, PK13103.1, PK13104.1, PK13104.1_2, PK13224.1, PK13224.1_2, PK13272.1_5, PK13272.1_6, PK13296.2, PK13304.1, PK13366.1_2, PK13499.1, PK13512.2, PK13522.2,
PK13522.2_2, PK13557.1, PK13625.1, PK13629.1_3, PK13689.1_2, PK13689.1_4, PK13733.1_6, PK13738.1, PK13747.2, PK13762.2_6, PK13800.1, PK13800.1_2, PK13840.1, PK13884.1, PK13985.4, PK13985.4_2, PK13985.6, PK14058.2, PK14074.1, PK14074.1_2, PK14101.1, PK14129.1, PK14143.1, PK14153.1, PK14207.1_2,
PK14211.1_2, PK14275.2, PK14427.2, PK14474.1, PK14474.1_4, PK14503.2, PK14503.2_2, PK14709.6, PK14746.1, PK14838.1, PK14858.1, PK14863.1, PK14892.1, PK14892.1_2, PK14906.1, PK14906.1_10, PK14906.1_100, PK14906.1_101, PK14906.1_102, PK14906.1_103, PK14906.1_104, PK14906.1_105, PK14906.1_106, PK14906.1_107, PK14906.1_108,
PK14906.1_109, PK14906.1_11, PK14906.1_110, PK14906.1_111, PK14906.1_112, PK14906.1_113, PK14906.1_114, PK14906.1_115, PK14906.1_116, PK14906.1_117, PK14906.1_118, PK14906.1_119, PK14906.1_12, PK14906.1_120, PK14906.1_121, PK14906.1_122, PK14906.1_123, PK14906.1_124, PK14906.1_125, PK14906.1_126, PK14906.1_127, PK14906.1_128, PK14906.1_129, PK14906.1_13, PK14906.1_130,
PK14906.1_131, PK14906.1_132, PK14906.1_133, PK14906.1_134, PK14906.1_135, PK14906.1_136, PK14906.1_137, PK14906.1_138, PK14906.1_139, PK14906.1_14, PK14906.1_140, PK14906.1_141, PK14906.1_142, PK14906.1_143, PK14906.1_144, PK14906.1_145, PK14906.1_146, PK14906.1_15, PK14906.1_16, PK14906.1_17, PK14906.1_18, PK14906.1_19, PK14906.1_2, PK14906.1_20, PK14906.1_21,
PK14906.1_22, PK14906.1_23, PK14906.1_24, PK14906.1_25, PK14906.1_26, PK14906.1_27, PK14906.1_28, PK14906.1_29, PK14906.1_3, PK14906.1_30, PK14906.1_31, PK14906.1_32, PK14906.1_33, PK14906.1_34, PK14906.1_35, PK14906.1_36, PK14906.1_37, PK14906.1_38, PK14906.1_39, PK14906.1_4, PK14906.1_40, PK14906.1_41, PK14906.1_42, PK14906.1_43, PK14906.1_44,
PK14906.1_45, PK14906.1_46, PK14906.1_47, PK14906.1_48, PK14906.1_49, PK14906.1_5, PK14906.1_50, PK14906.1_51, PK14906.1_52, PK14906.1_53, PK14906.1_54, PK14906.1_55, PK14906.1_56, PK14906.1_57, PK14906.1_58, PK14906.1_59, PK14906.1_6, PK14906.1_60, PK14906.1_61, PK14906.1_62, PK14906.1_63, PK14906.1_64, PK14906.1_65, PK14906.1_66, PK14906.1_67,
PK14906.1_68, PK14906.1_69, PK14906.1_7, PK14906.1_70, PK14906.1_71, PK14906.1_72, PK14906.1_73, PK14906.1_74, PK14906.1_75, PK14906.1_76, PK14906.1_77, PK14906.1_78, PK14906.1_8, PK14906.1_80, PK14906.1_81, PK14906.1_82, PK14906.1_83, PK14906.1_84, PK14906.1_85, PK14906.1_86, PK14906.1_88, PK14906.1_89, PK14906.1_9, PK14906.1_90, PK14906.1_91,
PK14906.1_92, PK14906.1_93, PK14906.1_94, PK14906.1_95, PK14906.1_96, PK14906.1_97, PK14906.1_98, PK14906.1_99, PK14933.1_2, PK15003.2, PK15003.2_2, PK15005.1, PK15028.1, PK15093.1, PK15093.1_2, PK15126.1, PK15126.1_2, PK15133.1_2, PK15172.1, PK15203.1_5, PK15339.1, PK15409.1_6, PK15411.1, PK15427.1_2, PK15495.10,
PK15505.2, PK15642.1_4, PK15642.1_5, PK15642.1_6, PK15693.1_6, PK15695.1_2, PK15758.1, PK15804.3_3, PK15822.1, PK15834.1_4, PK15903.1, PK15917.1, PK15917.1_2, PK15928.1_4, PK16050.1_3, PK16073.1_22, PK16099.1, PK16173.1, PK16191.1, PK16196.1, PK16205.2, PK16209.1, PK16234.1, PK16241.8, PK16245.1,
PK16299.1_185, PK16299.1_43, PK16359.1, PK16359.2_2, PK16378.2_2, PK16381.1, PK16419.1, PK16421.5, PK16421.6, PK16426.1_2, PK16487.1, PK16510.1, PK16636.1_4, PK16700.1, PK16700.1_2, PK16706.1, PK16706.1_2, PK16708.3_2, PK16726.1_2, PK16726.1_3, PK16727.3_2, PK16727.3_3, PK16735.3_4, PK16830.1, PK16854.1_6,
PK16854.3, PK16860.1, PK16860.2, PK16884.2, PK16922.1_2, PK16922.1_3, PK16937.1, PK16977.1, PK17001.1, PK17001.2, PK17077.1_3, PK17077.2_3, PK17093.1, PK17093.1_2, PK17145.2, PK17185.4, PK17242.1, PK17242.1_2, PK17242.1_3, PK17269.1, PK17274.1_2, PK17291.2_6, PK17291.9_3, PK17369.1_28, PK17369.3_2,
PK17369.8_2, PK17409.1_3, PK17417.1_9, PK17428.1_9, PK17473.1_2, PK17524.1_2, PK17524.1_3, PK17546.1, PK17625.1, PK17625.1_2, PK17779.1, PK17779.1_3, PK17779.1_4, PK17796.2, PK17857.1_3, PK17894.1, PK17894.1_2, PK17894.1_4, PK17894.1_5, PK17894.1_6, PK17894.1_7, PK17901.1, PK17943.1_2, PK17943.1_3, PK17963.1,
PK17983.1_2, PK17984.1, PK18002.1, PK18038.1, PK18038.1_2, PK18038.1_4, PK18080.1, PK18135.1, PK18149.1, PK18162.1, PK18162.1_2, PK18181.1, PK18181.2_2, PK18281.1, PK18343.1, PK18358.1, PK18577.1, PK18587.1_20, PK18599.1_2, PK18656.2, PK18755.1, PK18775.1_2, PK18779.1, PK18785.2_2, PK18886.2,
PK18908.1, PK18933.1, PK18933.1_3, PK18976.1, PK18976.1_2, PK19007.1, PK19072.1, PK19072.1_2, PK19072.2, PK19072.2_2, PK19125.1, PK19173.3_2, PK19234.1, PK19256.1, PK19256.1_2, PK19292.1, PK19357.1_3, PK19448.1, PK19495.1_2, PK19496.1, PK19711.1_3, PK19762.1_3, PK19879.1, PK20001.1, PK20005.1_3,
PK20016.1_3, PK20020.1, PK20094.1_2, PK20094.1_3, PK20099.1, PK20099.2, PK20218.1, PK20218.1_2, PK20220.1, PK20225.1_3, PK20227.1, PK20249.2_2, PK20261.1_2, PK20286.1, PK20291.1, PK20340.2_2, PK20363.2, PK20363.3, PK20372.1, PK20417.2_4, PK20417.3, PK20420.1, PK20436.1, PK20514.1, PK20514.1_2,
PK20583.1, PK20587.1_2, PK20625.1, PK20642.2_2, PK20663.1, PK20682.1, PK20706.1, PK20729.1, PK20784.1, PK20789.1, PK20841.2, PK20841.2_3, PK20878.1, PK20906.1, PK20916.1, PK20970.1_2, PK20992.1, PK21112.1, PK21132.1_4, PK21132.2_3, PK21264.1, PK21274.1_2, PK21282.1, PK21363.1, PK21419.1,
PK21419.1_2, PK21420.1, PK21420.2_3, PK21434.1, PK21439.1_6, PK21474.2, PK21485.1_2, PK21644.2, PK21656.1_2, PK21699.1_3, PK21713.1_3, PK21735.1, PK21922.1, PK21922.1_3, PK21934.1, PK21934.1_2, PK21985.1, PK22066.6, PK22315.2, PK22315.2_2, PK22315.3, PK22319.1_2, PK22342.1, PK22362.1, PK22369.1,
PK22369.1_2, PK22376.1_4, PK22376.1_5, PK22403.1_2, PK22426.1, PK22488.1, PK22491.1_3, PK22507.1, PK22510.1, PK22510.2, PK22511.1, PK22529.3, PK22563.1, PK22573.1_2, PK22573.1_3, PK22643.1, PK22727.1, PK22727.2, PK22732.1, PK22744.1, PK22769.1, PK22982.1, PK23015.1, PK23015.1_2, PK23019.1_2,
PK23043.1, PK23299.1_24, PK23299.1_25, PK23383.2, PK23447.1, PK23474.1, PK23474.1_2, PK23483.1, PK23523.1_2, PK23524.3, PK23558.1, PK23565.1_2, PK23565.2, PK23565.2_2, PK23567.1, PK23612.1, PK23626.1, PK23692.1_3, PK23692.2_3, PK23700.1, PK23700.1_2, PK23765.1, PK23825.1, PK23825.1_2, PK23845.2,
PK23926.1, PK24017.1_3, PK24115.1, PK24117.2, PK24199.1, PK24199.1_2, PK24210.1_8, PK24240.1, PK24240.1_2, PK24308.1_3, PK24454.1, PK24494.1, PK24563.1, PK24563.1_2, PK24580.1, PK24628.1_3, PK24709.1, PK24776.1_3, PK24788.1, PK24851.1, PK24968.1_3, PK24968.1_4, PK25010.1, PK25058.2, PK25105.1,
PK25105.1_2, PK25121.1, PK25121.1_2, PK25121.1_3, PK25121.1_4, PK25121.1_5, PK25121.1_6, PK25121.1_7, PK25121.1_8, PK25156.1, PK25172.1, PK25269.1, PK25276.1, PK25307.1, PK25314.1, PK25314.1_2, PK25332.1_3, PK25337.1_3, PK25337.1_4, PK25340.1, PK25340.1_2, PK25340.1_3, PK25385.1, PK25519.1_2, PK25606.1,
PK25640.1, PK25640.1_2, PK25645.1, PK25669.1, PK25669.1_2, PK25691.1_3, PK25816.1_2, PK25834.1_65, PK25950.1, PK25950.1_2, PK25953.1, PK25974.1, PK25988.1, PK25998.1_2, PK25998.2, PK26081.1, PK26117.1, PK26136.1, PK26136.1_3, PK26159.1, PK26171.1, PK26171.2, PK26171.2_2, PK26185.1, PK26266.1_4,
PK26356.1, PK26390.1, PK26390.1_3, PK26413.1, PK26413.1_2, PK26417.1, PK26417.1_2, PK26425.1, PK26453.1, PK26469.1, PK26477.1, PK26529.1, PK26538.1, PK26538.1_2, PK26618.1_2, PK26618.1_4, PK26656.1, PK26656.1_2, PK26715.1, PK26777.1_4, PK26796.1_3, PK26805.1_4, PK26859.1, PK26864.1, PK26864.1_3,
PK26879.1, PK26879.1_2, PK26983.1_3, PK27043.1, PK27054.1_2, PK27070.1_306, PK27070.1_363, PK27070.1_396, PK27070.1_594, PK27070.1_595, PK27108.1_2, PK27108.1_3, PK27108.1_5, PK27157.1_4, PK27183.1_2, PK27215.1, PK27226.1, PK27226.1_2, PK27236.2, PK27279.1_2, PK27314.1_2, PK27367.1, PK27367.1_2, PK27512.1, PK27614.1,
PK27614.1_2, PK27701.1, PK27701.1_2, PK27701.1_3, PK27804.1, PK27853.1, PK27856.1, PK27883.1_2, PK27883.1_3, PK27903.1, PK27951.1, PK27972.2, PK27972.2_2, PK28045.1_4, PK28072.1_2, PK28089.1, PK28089.1_2, PK28095.1, PK28158.1, PK28158.1_2, PK28169.1_2, PK28169.1_4, PK28169.1_5, PK28169.1_6, PK28169.1_7,
PK28169.1_8, PK28169.1_9, PK28213.1, PK28240.1_2, PK28354.1, PK28354.1_2, PK28386.1_3, PK28398.1, PK28427.1, PK28460.1, PK28481.1_2, PK28515.1, PK28591.2, PK28591.2_2, PK28623.1, PK28623.1_2, PK28634.1, PK28667.1, PK28744.1, PK28751.1, PK28751.1_2, PK28764.1, PK28764.1_2, PK28898.1, PK28933.1,
PK29055.1, PK29073.1, PK29101.1_2, PK29178.1, PK29178.1_2, PK29272.1, PK29272.1_3, PK29292.1, PK29326.1_2, PK29329.1_4, PK29358.1, PK29366.1, PK29423.1, PK29550.1, PK29602.1, PK29664.1, PK29712.1, PK29718.1_2, PK29735.1, PK29755.1, PK29828.1
